thiamine salvage IV (yeast)

Organism: Zea mays M37W
Source: MaizeGDB_E2P2_M37W E2P2 pathway table (computationally predicted pathway/genome database)

Identifier: PWY-7356
Synonyms: thiamin salvage IV (yeast)
Pathway class: Thiamine Diphosphate Salvage
Evidence in the reference record: computational

Reactions in order:
1. H2O + thiamine => H+ + 5-(2-hydroxyethyl)-4-methylthiazole + 4-amino-2-methyl-5-pyrimidinemethanol (EC 3.5.99.2; THIAMINASE-RXN)
   enzyme: aminopyrimidine aminohydrolase, encoded by Zm00032ab039720, Zm00032ab180800, Zm00032ab413000
2. ATP + 5-(2-hydroxyethyl)-4-methylthiazole => H+ + ADP + 4-methyl-5-(2-phosphooxyethyl)thiazole (EC 2.7.1.50; THIAZOLSYN3-RXN)
   enzyme: hydroxyethylthiazole kinase, encoded by Zm00032ab356590
3. 4-methyl-5-(2-phosphooxyethyl)thiazole + 4-amino-2-methyl-5-(diphosphooxymethyl)pyrimidine + H+ => thiamine phosphate + diphosphate (EC 2.5.1.3; THI-P-SYN-RXN)
   enzyme: thiamine phosphate synthase, encoded by Zm00032ab142720, Zm00032ab242670, Zm00032ab275490, Zm00032ab403780
4. thiamine phosphate + H2O => thiamine + phosphate (EC 3.1.3.100; RXNQT-4191)
   enzyme: thiamine phosphate phosphatase, encoded by Zm00032ab166110
5. thiamine + ATP => H+ + thiamine diphosphate + AMP (EC 2.7.6.2; THIAMIN-PYROPHOSPHOKINASE-RXN)
   enzyme: thiamine diphosphokinase, encoded by Zm00032ab135400, Zm00032ab146330, Zm00032ab297600, Zm00032ab323570
6. ATP + 4-amino-2-methyl-5-pyrimidinemethanol => H+ + ADP + 4-amino-2-methyl-5-(phosphooxymethyl)pyrimidine (EC 2.7.1.49; OHMETPYRKIN-RXN)
   no enzyme is linked to this step in the database
   follows step 1
7. 4-amino-2-methyl-5-(phosphooxymethyl)pyrimidine + ATP => 4-amino-2-methyl-5-(diphosphooxymethyl)pyrimidine + ADP (EC 2.7.4.7; PYRIMSYN3-RXN)
   no enzyme is linked to this step in the database

Genes (13): Zm00032ab039720, Zm00032ab180800, Zm00032ab413000, Zm00032ab356590, Zm00032ab142720, Zm00032ab242670, Zm00032ab275490, Zm00032ab403780, Zm00032ab166110, Zm00032ab135400, Zm00032ab146330, Zm00032ab297600, Zm00032ab323570
